Glycolysis / Gluconeogenesis - Janibacter sp. YB324
KEGG pathway jay00010
Organism: Janibacter sp. YB324 (Prokaryotes > Bacteria > Actinomycetota > Janibacter)
Projected from a reference pathway through KEGG orthologs, so not all of it need apply to this organism.
Only part of this genome's gene assignments is listed here.
Class: Metabolism > Carbohydrate metabolism

## Gluconeogenesis, oxaloacetate => fructose-6P (module M00003, complete in this genome)
(1) Oxaloacetate => Phosphoenolpyruvate. GTP + Oxaloacetate <=> GDP + Phosphoenolpyruvate + CO2 (R00431, EC 4.1.1.32). Catalysed by phosphoenolpyruvate carboxykinase (GTP): H7A72_14005. Alternatively: ITP + Oxaloacetate <=> IDP + Phosphoenolpyruvate + CO2 (R00726, EC 4.1.1.32). Catalysed by phosphoenolpyruvate carboxykinase (GTP): H7A72_14005.
(2) Phosphoenolpyruvate <=> 2-Phospho-D-glycerate. 2-Phospho-D-glycerate <=> Phosphoenolpyruvate + H2O (R00658, EC 4.2.1.11). Catalysed by enolase 1/2/3: eno (H7A72_12620).
(3) 2-Phospho-D-glycerate <=> 3-Phospho-D-glycerate (R01518, EC 5.4.2.11). Catalysed by 2,3-bisphosphoglycerate-dependent phosphoglycerate mutase: H7A72_01510.
(4) 3-Phospho-D-glycerate <=> 3-Phospho-D-glyceroyl phosphate. ATP + 3-Phospho-D-glycerate <=> ADP + 3-Phospho-D-glyceroyl phosphate (R01512, EC 2.7.2.3). Catalysed by phosphoglycerate kinase: H7A72_08455.
(5) 3-Phospho-D-glyceroyl phosphate <=> D-Glyceraldehyde 3-phosphate. D-Glyceraldehyde 3-phosphate + Orthophosphate + NAD+ <=> 3-Phospho-D-glyceroyl phosphate + NADH + H+ (R01061, EC 1.2.1.12). Catalysed by glyceraldehyde 3-phosphate dehydrogenase (phosphorylating): gap (H7A72_08460), H7A72_15050.
(6) D-Glyceraldehyde 3-phosphate <=> Glycerone phosphate (R01015, EC 5.3.1.1). Catalysed by triosephosphate isomerase (TIM): H7A72_08450.
(7) Glycerone phosphate + D-Glyceraldehyde 3-phosphate <=> D-Fructose 1,6-bisphosphate. D-Fructose 1,6-bisphosphate <=> Glycerone phosphate + D-Glyceraldehyde 3-phosphate (R01068, EC 4.1.2.13). Catalysed by fructose-bisphosphate aldolase, class II: fbaA (H7A72_01095).
(8) D-Fructose 1,6-bisphosphate => D-Fructose 6-phosphate. D-Fructose 1,6-bisphosphate + H2O <=> D-Fructose 6-phosphate + Orthophosphate (R00762, EC 3.1.3.11). Catalysed by fructose-1,6-bisphosphatase II: glpX (H7A72_03095).

## Pyruvate oxidation, pyruvate => acetyl-CoA (module M00307, complete in this genome)
(1) Pyruvate + Thiamin diphosphate => 2-(alpha-Hydroxyethyl)thiamine diphosphate. Pyruvate + Thiamin diphosphate <=> 2-(alpha-Hydroxyethyl)thiamine diphosphate + CO2 (R00014, EC 1.2.4.1). Catalysed by pyruvate dehydrogenase E1 component: aceE (H7A72_09395).
(2) 2-(alpha-Hydroxyethyl)thiamine diphosphate + Enzyme N6-(lipoyl)lysine <=> [Dihydrolipoyllysine-residue acetyltransferase] S-acetyldihydrolipoyllysine + Thiamin diphosphate (R03270, EC 1.2.4.1). Catalysed by pyruvate dehydrogenase E1 component: aceE.
(3) [Dihydrolipoyllysine-residue acetyltransferase] S-acetyldihydrolipoyllysine <=> Acetyl-CoA + Enzyme N6-(dihydrolipoyl)lysine. Acetyl-CoA + Enzyme N6-(dihydrolipoyl)lysine <=> CoA + [Dihydrolipoyllysine-residue acetyltransferase] S-acetyldihydrolipoyllysine (R02569, EC 2.3.1.12). Catalysed by pyruvate dehydrogenase E2 component (dihydrolipoyllysine-residue acetyltransferase): sucB (H7A72_06510).
- Alternative to steps 1-3: Pyruvate => Acetyl-CoA. Pyruvate + CoA + NAD+ <=> Acetyl-CoA + CO2 + NADH + H+ (R00209, EC 1.2.1.104). Catalysed by pyruvate dehydrogenase E1 component: aceE; dihydrolipoyl dehydrogenase: lpdA (H7A72_06520), lpdA (H7A72_10305); pyruvate dehydrogenase E2 component (dihydrolipoyllysine-residue acetyltransferase): sucB. Alternatively: 2 Reduced ferredoxin + Acetyl-CoA + CO2 + 2 H+ <=> 2 Oxidized ferredoxin + Pyruvate + CoA (R01196, EC 1.2.7.11). Catalysed by 2-oxoglutarate/2-oxoacid ferredoxin oxidoreductase subunit alpha: H7A72_02435; 2-oxoglutarate/2-oxoacid ferredoxin oxidoreductase subunit beta: H7A72_02430.
(4) Enzyme N6-(dihydrolipoyl)lysine <=> Enzyme N6-(lipoyl)lysine. Enzyme N6-(dihydrolipoyl)lysine + NAD+ <=> Enzyme N6-(lipoyl)lysine + NADH + H+ (R07618, EC 1.8.1.4). Catalysed by dihydrolipoyl dehydrogenase: lpdA.

## Glycolysis (Embden-Meyerhof pathway), glucose => pyruvate (module M00001, partly present)
(1) alpha-D-Glucose => alpha-D-Glucose 6-phosphate. ATP + alpha-D-Glucose <=> ADP + alpha-D-Glucose 6-phosphate (R01786, EC 2.7.1.2). Catalysed by glucokinase: H7A72_06720, H7A72_06725. Alternatively: Polyphosphate + alpha-D-Glucose <=> Polyphosphate + alpha-D-Glucose 6-phosphate (R02189, EC 2.7.1.63). Catalysed by polyphosphate glucokinase: H7A72_07525, H7A72_09295.
(2) alpha-D-Glucose 6-phosphate <=> D-Fructose 6-phosphate (R13199, EC 5.3.1.9). Catalysed by glucose-6-phosphate isomerase: H7A72_08420.
(3) D-Fructose 6-phosphate => D-Fructose 1,6-bisphosphate. Reaction R00756 or R05805.
(4) D-Fructose 1,6-bisphosphate <=> Glycerone phosphate + D-Glyceraldehyde 3-phosphate. Reaction R01068 (fbaA), as in step 7 of module M00003.
(5) Glycerone phosphate <=> D-Glyceraldehyde 3-phosphate. Reaction R01015 (H7A72_08450), as in step 6 of module M00003.
(6) D-Glyceraldehyde 3-phosphate <=> 3-Phospho-D-glyceroyl phosphate. Reaction R01061 (gap, H7A72_15050), as in step 5 of module M00003.
(7) 3-Phospho-D-glyceroyl phosphate <=> 3-Phospho-D-glycerate. Reaction R01512 (H7A72_08455), as in step 4 of module M00003.
(8) 3-Phospho-D-glycerate <=> 2-Phospho-D-glycerate. Reaction R01518 (H7A72_01510), as in step 3 of module M00003.
(9) 2-Phospho-D-glycerate <=> Phosphoenolpyruvate. Reaction R00658 (eno), as in step 2 of module M00003.
(10) Phosphoenolpyruvate => Pyruvate. ATP + Pyruvate <=> ADP + Phosphoenolpyruvate (R00200, EC 2.7.1.40). Catalysed by pyruvate kinase: pyk (H7A72_08700).

## Further reactions
- beta-D-Glucose => beta-D-Glucose 6-phosphate. ATP + beta-D-Glucose <=> ADP + beta-D-Glucose 6-phosphate (R01600, EC 2.7.1.2). Catalysed by glucokinase: H7A72_06720, H7A72_06725.
- beta-D-Glucose => beta-D-Glucose 6-phosphate. Polyphosphate + beta-D-Glucose <=> Polyphosphate + beta-D-Glucose 6-phosphate (R02187, EC 2.7.1.63). Catalysed by polyphosphate glucokinase: H7A72_07525, H7A72_09295.
- alpha-D-Glucose 6-phosphate <=> beta-D-Glucose 6-phosphate (R02739, EC 5.3.1.9). Catalysed by glucose-6-phosphate isomerase: H7A72_08420.
- alpha-D-Glucose 6-phosphate <=> beta-D-Fructose 6-phosphate (R02740, EC 5.3.1.9). Catalysed by glucose-6-phosphate isomerase: H7A72_08420.
- D-Fructose 6-phosphate <=> D-Fructose 1,6-bisphosphate. Diphosphate + D-Fructose 6-phosphate <=> Orthophosphate + D-Fructose 1,6-bisphosphate (R00764, EC 2.7.1.90). Catalysed by diphosphate-dependent phosphofructokinase: H7A72_13755.
- Pyruvate <=> Phosphoenolpyruvate. ATP + Pyruvate + Orthophosphate <=> AMP + Phosphoenolpyruvate + Diphosphate (R00206, EC 2.7.9.1). Catalysed by pyruvate, orthophosphate dikinase: H7A72_15110.
- Acetate => Acetyl-CoA. ATP + Acetate + CoA <=> AMP + Diphosphate + Acetyl-CoA (R00235, EC 6.2.1.1). Catalysed by acetyl-CoA synthetase: acs (H7A72_13505).
- Acetaldehyde <=> Acetate. Acetaldehyde + NADP+ + H2O <=> Acetate + NADPH + H+ (R00711, EC 1.2.1.-). Catalysed by aldehyde dehydrogenase: H7A72_14620.
- Ethanol <=> Acetaldehyde. Ethanol + NADP+ <=> Acetaldehyde + NADPH + H+ (R00746, EC 1.1.1.2). Catalysed by alcohol dehydrogenase (NADP+): H7A72_15670.
- Ethanol <=> Acetaldehyde. Ethanol + NAD+ <=> Acetaldehyde + NADH + H+ (R00754, EC 1.1.1.1). Catalysed by alcohol dehydrogenase: H7A72_06410.
- D-Glucose 1-phosphate <=> alpha-D-Glucose 6-phosphate (R00959, EC 5.4.2.2). Catalysed by phosphoglucomutase: H7A72_14545.

## Modules complete in this genome
- Glycolysis, core module involving three-carbon compounds (M00002)
- Gluconeogenesis, oxaloacetate => fructose-6P (M00003)
- Pyruvate oxidation, pyruvate => acetyl-CoA (M00307)
